Cholinergic synapse - Macrotis lagotis (bilby)
KEGG pathway mlao04725
Organism: Macrotis lagotis (bilby) (Eukaryotes > Animals > Mammals > other Metatheria)
Projected from a reference pathway through KEGG orthologs, so not all of it need apply to this organism.
Only part of this genome's gene assignments is listed here.
Class: Organismal Systems > Nervous system

## Interactions and regulation (reference wiring, genes placed by orthology)
  Key: -> activation, -| inhibition, => induced expression, =| repressed expression, --- binding, -+- dissociation, ..> indirect effect, -/- lost interaction, ... state change.
  Calcium cation -> PRKCA/PRKCB/PRKCG
  Acetylcholine -> CHRM2; CHRM4; 141521711 [CHRNA7]; CHRM1/CHRM3/CHRM5; CHRM5; CHRM3; CHRM1; CHRNA4 group (CHRNA4, CHRNB2, CHRNA3, CHRNB4, CHRNA6, 141521711 [CHRNA7])
  CHRM2 -> GNAI3 group (GNAI3, GNAI1, GNAI2, GNAO1, GNB1, GNB2, GNB5, GNG3, GNG4, GNG5, GNG7, GNG8, GNG10, GNG12, GNG13, GNGT1, GNGT2, 141495117 [GNG11])
  GNAI3 group -| CACNA1A/CACNA1B
  CHRM4 -> GNAI3 group
  CHRM1 -> GNA11/141496428 [GNAQ]
  GNA11/141496428 [GNAQ] -> PLCB4 group (PLCB4, PLCB1, PLCB3, PLCB2)
  PLCB4 group -> D-myo-Inositol 1,4,5-trisphosphate; Diacylglycerol
  Diacylglycerol -> PRKCA/PRKCB/PRKCG
  D-myo-Inositol 1,4,5-trisphosphate -> ITPR1/ITPR2
  CHRM3 -> GNA11/141496428 [GNAQ]
  CHRM5 -> GNA11/141496428 [GNAQ]
  GNAI3 group -> KCNJ3/KCNJ6; PIK3CG/PIK3R5
  GNAI3 group -| ADCY1 group (ADCY1, ADCY2, ADCY3, ADCY4, ADCY5, ADCY6, ADCY7, ADCY8, ADCY9)
  PIK3CG/PIK3R5 -> HRAS/KRAS/NRAS (indirect effect)
  HRAS/KRAS/NRAS -> MAP2K1/141522752 [MAP2K1] (indirect effect)
  MAP2K1/141522752 [MAP2K1] -> MAPK3/MAPK1 (phosphorylation)
  MAPK3/MAPK1 -> FOS
  ADCY1 group -> 3',5'-Cyclic AMP
  3',5'-Cyclic AMP -> PRKACA/PRKACB/141500013 [PKA]
  PRKACA/PRKACB/141500013 [PKA] -> Sodium cation/Calcium cation
  PRKACA/PRKACB/141500013 [PKA] -> ADCY1 group
  PRKACA/PRKACB/141500013 [PKA] -> MAPK3/MAPK1 (indirect effect)
  Sodium cation/Calcium cation -> CAMK2B group (CAMK2B, CAMK2A, CAMK2D, CAMK2G, CAMK4); FYN
  FYN -> PIK3CA group (PIK3CA, PIK3CB, PIK3CD, PIK3R1, PIK3R2, PIK3R3)
  PIK3CA group -> AKT1/AKT2/AKT3 (phosphorylation)
  AKT1/AKT2/AKT3 -> BCL2
  CAMK2B group -> MAPK3/MAPK1 (indirect effect)
  MAPK3/MAPK1 -> CREB1 group (CREB1, ATF4, CREB3L2, CREB3, CREB3L3, CREB3L4, CREB3L1, CREB5) (indirect effect)
  CHRNA4 group -> JAK2
  JAK2 -> PIK3CA group

## Genes
  CHAT (141519913): choline O-acetyltransferase [K00623; EC 2.3.1.6]
  PIK3CA (141490744): phosphatidylinositol-4,5-bisphosphate 3-kinase catalytic subunit alpha/beta/delta [K00922; EC 2.7.1.153]
  PIK3CB (141507321): phosphatidylinositol-4,5-bisphosphate 3-kinase catalytic subunit alpha/beta/delta [K00922; EC 2.7.1.153]
  PIK3CD (141509177): phosphatidylinositol-4,5-bisphosphate 3-kinase catalytic subunit alpha/beta/delta [K00922; EC 2.7.1.153]
  ACHE (141514491): acetylcholinesterase [K01049; EC 3.1.1.7]
  BCL2 (141500619): apoptosis regulator Bcl-2 [K02161]
  PIK3R1 (141498262): phosphoinositide-3-kinase regulatory subunit alpha/beta/delta [K02649]
  PIK3R2 (141501125): phosphoinositide-3-kinase regulatory subunit alpha/beta/delta [K02649]
  PIK3R3 (141512534): phosphoinositide-3-kinase regulatory subunit alpha/beta/delta [K02649]
  PRKCA (141514180): classical protein kinase C alpha type [K02677; EC 2.7.11.13]
  HRAS (141518566): GTPase HRas [K02833]
  CHRM1 (141518871): muscarinic acetylcholine receptor M1 [K04129]
  CHRM2 (141492894): muscarinic acetylcholine receptor M2 [K04130]
  CHRM3 (141513261): muscarinic acetylcholine receptor M3 [K04131]
  CHRM4 (141516561): muscarinic acetylcholine receptor M4 [K04132]
  CHRM5 (141520245): muscarinic acetylcholine receptor M5 [K04133]
  CACNA1A (141500406): voltage-dependent calcium channel P/Q type alpha-1A [K04344]
  141500013: protein kinase A [K04345; EC 2.7.11.11]
  PRKACA (141500440): protein kinase A [K04345; EC 2.7.11.11]
  PRKACB (141512685): protein kinase A [K04345; EC 2.7.11.11]
  GNG12 (141512350): guanine nucleotide-binding protein G(I)/G(S)/G(O) subunit gamma-12 [K04347]
  MAP2K1 (141521659): mitogen-activated protein kinase kinase 1 [K04368; EC 2.7.12.2]
  141522752: mitogen-activated protein kinase kinase 1 [K04368; EC 2.7.12.2]
  MAPK3 (141495705): mitogen-activated protein kinase 1/3 [K04371; EC 2.7.11.24]
  MAPK1 (141502056): mitogen-activated protein kinase 1/3 [K04371; EC 2.7.11.24]
  ATF4 (141515428): cyclic AMP-dependent transcription factor ATF-4 [K04374]
  FOS (141522331): proto-oncogene protein c-fos [K04379]
  JAK2 (141495764): Janus kinase 2 [K04447; EC 2.7.10.2]
  AKT1 (141506437): RAC serine/threonine-protein kinase [K04456; EC 2.7.11.1]
  AKT2 (141509479): RAC serine/threonine-protein kinase [K04456; EC 2.7.11.1]
  AKT3 (141513246): RAC serine/threonine-protein kinase [K04456; EC 2.7.11.1]
  CAMK2B (141504792): calcium/calmodulin-dependent protein kinase (CaM kinase) II [K04515; EC 2.7.11.17]
  CAMK2A (141506144): calcium/calmodulin-dependent protein kinase (CaM kinase) II [K04515; EC 2.7.11.17]
  CAMK2D (141517545): calcium/calmodulin-dependent protein kinase (CaM kinase) II [K04515; EC 2.7.11.17]
  CAMK2G (141520916): calcium/calmodulin-dependent protein kinase (CaM kinase) II [K04515; EC 2.7.11.17]
  GNAO1 (141505443): guanine nucleotide-binding protein G(o) subunit alpha [K04534]
  GNB1 (141509290): guanine nucleotide-binding protein G(I)/G(S)/G(T) subunit beta-1 [K04536]
  GNB2 (141514483): guanine nucleotide-binding protein G(I)/G(S)/G(T) subunit beta-2 [K04537]
  GNB5 (141521774): guanine nucleotide-binding protein subunit beta-5 [K04539]
  GNG3 (141518894): guanine nucleotide-binding protein G(I)/G(S)/G(O) subunit gamma-3 [K04540]
  GNG4 (141511204): guanine nucleotide-binding protein G(I)/G(S)/G(O) subunit gamma-4 [K04541]
  GNG5 (141512681): guanine nucleotide-binding protein G(I)/G(S)/G(O) subunit gamma-5 [K04542]
  GNG7 (141500981): guanine nucleotide-binding protein G(I)/G(S)/G(O) subunit gamma-7 [K04543]
  GNG8 (141491908): guanine nucleotide-binding protein G(I)/G(S)/G(O) subunit gamma-8 [K04544]
  GNG10 (141501789): guanine nucleotide-binding protein G(I)/G(S)/G(O) subunit gamma-10 [K04545]
  141495117: guanine nucleotide-binding protein G(I)/G(S)/G(O) subunit gamma-11 [K04546]
  GNG13 (141495595): guanine nucleotide-binding protein G(I)/G(S)/G(O) subunit gamma-13 [K04547]
  GNGT1 (141495116): guanine nucleotide-binding protein G(T) subunit gamma-T1 [K04548]
  GNGT2 (141513912): guanine nucleotide-binding protein G(I)/G(S)/G(O) subunit gamma-T2 [K04549]
  GNAI3 (141488353): guanine nucleotide-binding protein G(i) subunit alpha [K04630]
  GNAI1 (141493117): guanine nucleotide-binding protein G(i) subunit alpha [K04630]
  GNAI2 (141496010): guanine nucleotide-binding protein G(i) subunit alpha [K04630]
  141496428: guanine nucleotide-binding protein G(q) subunit alpha [K04634]
  GNA11 (141501168): guanine nucleotide-binding protein subunit alpha-11 [K04635]
  CHRNA3 (141523023): nicotinic acetylcholine receptor alpha-3 [K04805]
  CHRNA4 (141516254): nicotinic acetylcholine receptor alpha-4 [K04806]
  CHRNA6 (141504204): nicotinic acetylcholine receptor alpha-6 [K04808]
  141521711: nicotinic acetylcholine receptor alpha-7 [K04809]
  CHRNB2 (141513502): nicotinic acetylcholine receptor beta-2 [K04813]
  CHRNB4 (141520723): nicotinic acetylcholine receptor beta-4 [K04815]
  CACNA1B (141505054): voltage-dependent calcium channel N type alpha-1B [K04849]
  CACNA1C (141493517): voltage-dependent calcium channel L type alpha-1C [K04850]
  CACNA1D (141496630): voltage-dependent calcium channel L type alpha-1D [K04851]
  CACNA1F (141498713): voltage-dependent calcium channel L type alpha-1F [K04853]
  CACNA1S (141512947): voltage-dependent calcium channel L type alpha-1S [K04857]
  KCNQ2 (141516265): potassium voltage-gated channel KQT-like subfamily member 2 [K04927]
  KCNQ3 (141499738): potassium voltage-gated channel KQT-like subfamily member 3 [K04928]
  KCNQ4 (141508765): potassium voltage-gated channel KQT-like subfamily member 4 [K04929]
  ITPR1 (141496290): inositol 1,4,5-triphosphate receptor type 1 [K04958]
  ITPR2 (141494213): inositol 1,4,5-triphosphate receptor type 2 [K04959]
  KCNJ2 (141514151): potassium inwardly-rectifying channel subfamily J member 2 [K04996]
  KCNJ3 (141507878): potassium inwardly-rectifying channel subfamily J member 3 [K04997]
  KCNJ6 (141520663): potassium inwardly-rectifying channel subfamily J member 6 [K05000]
  141498383: potassium inwardly-rectifying channel subfamily J member 12/18 [K05005]
  KCNJ14 (141509930): potassium inwardly-rectifying channel subfamily J member 14 [K05007]
  FYN (141487819): tyrosine-protein kinase Fyn [K05703; EC 2.7.10.2]
  PLCB4 (141504452): phosphatidylinositol phospholipase C, beta [K05858; EC 3.1.4.11]
  PLCB1 (141504455): phosphatidylinositol phospholipase C, beta [K05858; EC 3.1.4.11]
  PLCB3 (141518832): phosphatidylinositol phospholipase C, beta [K05858; EC 3.1.4.11]
  PLCB2 (141522028): phosphatidylinositol phospholipase C, beta [K05858; EC 3.1.4.11]
  CAMK4 (141500911): calcium/calmodulin-dependent protein kinase IV [K05869; EC 2.7.11.17]
  CREB1 (141491015): cyclic AMP-responsive element-binding protein 1 [K05870]
  KRAS (141493218): GTPase KRas [K07827]
  NRAS (141488434): GTPase NRas [K07828]
  ADCY1 (141496106): adenylate cyclase 1 [K08041; EC 4.6.1.1]
  ADCY2 (141496820): adenylate cyclase 2 [K08042; EC 4.6.1.1]
  ADCY3 (141504742): adenylate cyclase 3 [K08043; EC 4.6.1.1]
  ADCY4 (141521833): adenylate cyclase 4 [K08044; EC 4.6.1.1]
  ADCY5 (141507221): adenylate cyclase 5 [K08045; EC 4.6.1.1]
  ADCY6 (141514886): adenylate cyclase 6 [K08046; EC 4.6.1.1]
  ADCY7 (141505487): adenylate cyclase 7 [K08047; EC 4.6.1.1]
  ADCY8 (141499688): adenylate cyclase 8 [K08048; EC 4.6.1.1]
  ADCY9 (141495487): adenylate cyclase 9 [K08049; EC 4.6.1.1]
  CREB5 (141494410): cyclic AMP-responsive element-binding protein 5 [K09047]
  CREB3L2 (141492890): cyclic AMP-responsive element-binding protein 3 [K09048]
  CREB3 (141495172): cyclic AMP-responsive element-binding protein 3 [K09048]
  CREB3L3 (141500643): cyclic AMP-responsive element-binding protein 3 [K09048]
  CREB3L4 (141513520): cyclic AMP-responsive element-binding protein 3 [K09048]
  CREB3L1 (141518494): cyclic AMP-responsive element-binding protein 3 [K09048]
  SLC5A7 (141491950): solute carrier family 5 (high affinity choline transporter), member 7 [K14387]
  PRKCB (141495469): classical protein kinase C beta type [K19662; EC 2.7.11.13]
  PRKCG (141509944): classical protein kinase C gamma type [K19663; EC 2.7.11.13]
  PIK3CG (141493074): phosphatidylinositol-4,5-bisphosphate 3-kinase catalytic subunit gamma [K21289; EC 2.7.1.153]
  PIK3R5 (141514638): phosphoinositide-3-kinase regulatory subunit 5/6 [K21290]
